Organism: Pygocentrus nattereri. Proteins placed by automatic annotation (unreviewed entries).

Member: phosphatidylinositol-4,5-bisphosphate 3-kinase (EC 2.7.1.153). Genes: ENSPNAG00000002579.2 (A0A3B4DX06), PIK3CD (A0A3B4EDL5)
  a 1,2-diacyl-sn-glycero-3-phospho-(1D-myo-inositol-4,5-bisphosphate) + ATP = a 1,2-diacyl-sn-glycero-3-phospho-(1D-myo-inositol-3,4,5-trisphosphate) + ADP + H(+) [RHEA:21292]
Member: phosphatidylinositol-4,5-bisphosphate 3-kinase (EC 2.7.1.153); non-specific serine/threonine protein kinase (EC 2.7.11.1); phosphatidylinositol 3-kinase (EC 2.7.1.137); phosphatidylinositol-4-phosphate 3-kinase (EC 2.7.1.154). Genes: PIK3CG (A0A3B4EI78)
  a 1,2-diacyl-sn-glycero-3-phospho-(1D-myo-inositol-4,5-bisphosphate) + ATP = a 1,2-diacyl-sn-glycero-3-phospho-(1D-myo-inositol-3,4,5-trisphosphate) + ADP + H(+) [RHEA:21292]
  L-seryl-[protein] + ATP = O-phospho-L-seryl-[protein] + ADP + H(+) [RHEA:17989]
  a 1,2-diacyl-sn-glycero-3-phospho-(1D-myo-inositol) + ATP = a 1,2-diacyl-sn-glycero-3-phospho-(1D-myo-inositol-3-phosphate) + ADP + H(+) [RHEA:12709]
  a 1,2-diacyl-sn-glycero-3-phospho-(1D-myo-inositol 4-phosphate) + ATP = a 1,2-diacyl-sn-glycero-3-phospho-(1D-myo-inositol-3,4-bisphosphate) + ADP + H(+) [RHEA:18373]
Member: phosphatidylinositol-4,5-bisphosphate 3-kinase (EC 2.7.1.153); non-specific serine/threonine protein kinase (EC 2.7.11.1). Genes: PIK3CB (A0A3B4BNP1)
  a 1,2-diacyl-sn-glycero-3-phospho-(1D-myo-inositol-4,5-bisphosphate) + ATP = a 1,2-diacyl-sn-glycero-3-phospho-(1D-myo-inositol-3,4,5-trisphosphate) + ADP + H(+) [RHEA:21292]
  L-seryl-[protein] + ATP = O-phospho-L-seryl-[protein] + ADP + H(+) [RHEA:17989]
  1-octadecanoyl-2-(5Z,8Z,11Z,14Z)-eicosatetraenoyl-sn-glycero-3-phospho-1D-myo-inositol 4,5-bisphosphate + ATP = 1-octadecanoyl-2-(5Z,8Z,11Z,14Z-eicosatetraenoyl)-sn-glycero-3-phospho-(1D-myo-inositol 3,4,5-triphosphate) + ADP + H(+) [RHEA:43396]
Member: phosphatidylinositol-4,5-bisphosphate 3-kinase (EC 2.7.1.153). Genes: PIK3CD (A0A3B4CZ36)
  a 1,2-diacyl-sn-glycero-3-phospho-(1D-myo-inositol-4,5-bisphosphate) + ATP = a 1,2-diacyl-sn-glycero-3-phospho-(1D-myo-inositol-3,4,5-trisphosphate) + ADP + H(+) [RHEA:21292]
  1-octadecanoyl-2-(5Z,8Z,11Z,14Z)-eicosatetraenoyl-sn-glycero-3-phospho-1D-myo-inositol 4,5-bisphosphate + ATP = 1-octadecanoyl-2-(5Z,8Z,11Z,14Z-eicosatetraenoyl)-sn-glycero-3-phospho-(1D-myo-inositol 3,4,5-triphosphate) + ADP + H(+) [RHEA:43396]
Member: phosphatidylinositol-4,5-bisphosphate 3-kinase (EC 2.7.1.153); phosphatidylinositol 3-kinase (EC 2.7.1.137). Genes: PIK3CD (A0A3B4CUQ3)
  a 1,2-diacyl-sn-glycero-3-phospho-(1D-myo-inositol-4,5-bisphosphate) + ATP = a 1,2-diacyl-sn-glycero-3-phospho-(1D-myo-inositol-3,4,5-trisphosphate) + ADP + H(+) [RHEA:21292]
  1-octadecanoyl-2-(5Z,8Z,11Z,14Z)-eicosatetraenoyl-sn-glycero-3-phospho-1D-myo-inositol 4,5-bisphosphate + ATP = 1-octadecanoyl-2-(5Z,8Z,11Z,14Z-eicosatetraenoyl)-sn-glycero-3-phospho-(1D-myo-inositol 3,4,5-triphosphate) + ADP + H(+) [RHEA:43396]
  a 1,2-diacyl-sn-glycero-3-phospho-(1D-myo-inositol) + ATP = a 1,2-diacyl-sn-glycero-3-phospho-(1D-myo-inositol-3-phosphate) + ADP + H(+) [RHEA:12709]

Pathway: phosphatidylinositol phosphate biosynthesis (phospholipid metabolism) in Pygocentrus nattereri.
